4 hydroxyphenylacetate catabolism in Mycobacterium peregrinum CSUR P2098
Subsystem of EMBL GEMs Mycobacterium peregrinum CSUR P2098, a genome-scale metabolic model of Mycobacterium peregrinum CSUR P2098. It holds 6 reactions and 7 genes.
The model file names no subsystems; reactions are grouped by the subsystem or pathway that their identifiers have in BiGG, VMH, KEGG or MetaCyc, so a group may be only a fragment of its pathway.

reaction | equation | compartment | EC | gene rule | PMID
4HOXPACMOF: 4 hydroxyphenylacetate 3 monooxygenase FADH2 | FADH2 + O2 + 4-Hydroxyphenylacetate → FAD + H2O + 3-4-Dihydroxyphenylacetate | cytosol | 1.14.14.9 | WP_055110815.1 | -
DHPDO: 3 4 dihydroxyphenylacetate 2 3 dioxygenase | O2 + 3-4-Dihydroxyphenylacetate → H+ + 2-Hydroxy-5-carboxymethylmuconate-Semialdehyde | cytosol | 1.13.11.15 | - | -
HPA3MO: 4 hydroxyphenylacetate 3 monooxygenase nadh | H+ + NADH + O2 + 4-Hydroxyphenylacetate → H2O + NAD+ + 3-4-Dihydroxyphenylacetate | cytosol | 1.14.14.9 | WP_055110815.1 or WP_055117943.1 or (WP_055110815.1 and WP_055117943.1) | -
OPTCCL: 5 carboxy 2 oxohept 3 enedioate decarboxylation | H+ + 5-Carboxy-2-oxohept-3-enedioate → CO2 + 2-Hydroxyhepta-2-4-dienedioate | cytosol | - | WP_055112551.1 or WP_055112741.1 or WP_055118945.1 | -
2HH24DDH: 2hh24dd hydratase | H2O + 2-Hydroxyhepta-2-4-dienedioate → 4-Hydroxy-2-ketopimelate | cytosol | - | WP_055111203.1 | -
4H2KPILY: 4h2kpi Lyase | 4-Hydroxy-2-ketopimelate → Pyruvate + Succinic semialdehyde | cytosol | 4.1.2.52 | WP_055111201.1 | -

Genes: WP_055111203.1, WP_055111201.1, WP_055110815.1, WP_055117943.1, WP_055112551.1, WP_055112741.1, WP_055118945.1